IMP biosynthesis via de novo pathway in Leucobacter aridicollis

Class: Purine metabolism. Proteins placed by automatic annotation (unreviewed entries).

Sub-pathway: IMP from 5-formamido-1-(5-phospho-D-ribosyl)imidazole-4-carboxamide
Step 1 of 1: IMP cyclohydrolase (EC 3.5.4.10); phosphoribosylaminoimidazolecarboxamide formyltransferase (EC 2.1.2.3). Genes: purH (BJ960_001052, A0A852R747)
  IMP + H2O = 5-formamido-1-(5-phospho-D-ribosyl)imidazole-4-carboxamide [RHEA:18445]
  (6R)-10-formyltetrahydrofolate + 5-amino-1-(5-phospho-beta-D-ribosyl)imidazole-4-carboxamide = 5-formamido-1-(5-phospho-D-ribosyl)imidazole-4-carboxamide + (6S)-5,6,7,8-tetrahydrofolate [RHEA:22192]

Sub-pathway: N(1)-(5-phospho-D-ribosyl)glycinamide from 5-phospho-alpha-D-ribose 1-diphosphate
Step 1 of 2: amidophosphoribosyltransferase (EC 2.4.2.14). Genes: purF (BJ960_000357, A0A852RB02)
  5-phospho-beta-D-ribosylamine + L-glutamate + diphosphate = 5-phospho-alpha-D-ribose 1-diphosphate + L-glutamine + H2O [RHEA:14905]
Step 2 of 2: phosphoribosylamine--glycine ligase (EC 6.3.4.13). Genes: purD (BJ960_000347, A0A852RAZ2)
  5-phospho-beta-D-ribosylamine + glycine + ATP = N(1)-(5-phospho-beta-D-ribosyl)glycinamide + ADP + phosphate + H(+) [RHEA:17453]

Sub-pathway: N(2)-formyl-N(1)-(5-phospho-D-ribosyl)glycinamide from N(1)-(5-phospho-D-ribosyl)glycinamide (10-formyl THF route)
Step 1 of 1: phosphoribosylglycinamide formyltransferase 1 (EC 2.1.2.2). Genes: purN (BJ960_001051, A0A852R5N6)
  N(1)-(5-phospho-beta-D-ribosyl)glycinamide + (6R)-10-formyltetrahydrofolate = N(2)-formyl-N(1)-(5-phospho-beta-D-ribosyl)glycinamide + (6S)-5,6,7,8-tetrahydrofolate + H(+) [RHEA:15053]

Sub-pathway: 5-amino-1-(5-phospho-D-ribosyl)imidazole from N(2)-formyl-N(1)-(5-phospho-D-ribosyl)glycinamide
Step 1 of 2: phosphoribosylformylglycinamidine synthase (EC 6.3.5.3). Genes: purL (BJ960_000335, A0A852RFP1)
  N(2)-formyl-N(1)-(5-phospho-beta-D-ribosyl)glycinamide + L-glutamine + ATP + H2O = 2-formamido-N(1)-(5-O-phospho-beta-D-ribosyl)acetamidine + L-glutamate + ADP + phosphate + H(+) [RHEA:17129]
Step 1 of 2: phosphoribosylformylglycinamidine synthase (EC 6.3.5.3); glutaminase (EC 3.5.1.2). Genes: purQ (BJ960_000342, A0A852R4Z7)
  N(2)-formyl-N(1)-(5-phospho-beta-D-ribosyl)glycinamide + L-glutamine + ATP + H2O = 2-formamido-N(1)-(5-O-phospho-beta-D-ribosyl)acetamidine + L-glutamate + ADP + phosphate + H(+) [RHEA:17129]
  L-glutamine + H2O = L-glutamate + NH4(+) [RHEA:15889]
Step 2 of 2: phosphoribosylformylglycinamidine cyclo-ligase (EC 6.3.3.1). Genes: purM (BJ960_000358, A0A852R1L4)
  2-formamido-N(1)-(5-O-phospho-beta-D-ribosyl)acetamidine + ATP = 5-amino-1-(5-phospho-beta-D-ribosyl)imidazole + ADP + phosphate + H(+) [RHEA:23032]

Sub-pathway: 5-amino-1-(5-phospho-D-ribosyl)imidazole-4-carboxylate from 5-amino-1-(5-phospho-D-ribosyl)imidazole (N5-CAIR route)
Step 1 of 2: 5-(carboxyamino)imidazole ribonucleotide synthase (EC 6.3.4.18). Genes: purK (BJ960_002775, A0A852RMU8)
  5-amino-1-(5-phospho-beta-D-ribosyl)imidazole + hydrogencarbonate + ATP = 5-carboxyamino-1-(5-phospho-D-ribosyl)imidazole + ADP + phosphate + 2 H(+) [RHEA:19317]
Step 2 of 2: 5-(carboxyamino)imidazole ribonucleotide mutase (EC 5.4.99.18). Genes: purE (BJ960_002774, A0A852R2Y2)
  5-carboxyamino-1-(5-phospho-D-ribosyl)imidazole + H(+) = 5-amino-1-(5-phospho-D-ribosyl)imidazole-4-carboxylate [RHEA:13193]

Sub-pathway: 5-amino-1-(5-phospho-D-ribosyl)imidazole-4-carboxamide from 5-amino-1-(5-phospho-D-ribosyl)imidazole-4-carboxylate
Step 1 of 2: phosphoribosylaminoimidazolesuccinocarboxamide synthase (EC 6.3.2.6). Genes: purC (BJ960_000345, A0A852RFQ6)
  5-amino-1-(5-phospho-D-ribosyl)imidazole-4-carboxylate + L-aspartate + ATP = (2S)-2-[5-amino-1-(5-phospho-beta-D-ribosyl)imidazole-4-carboxamido]succinate + ADP + phosphate + 2 H(+) [RHEA:22628]
Step 2 of 2: adenylosuccinate lyase (EC 4.3.2.2). Genes: BJ960_003161 (A0A852RC41)
  N(6)-(1,2-dicarboxyethyl)-AMP = fumarate + AMP [RHEA:16853]
  (2S)-2-[5-amino-1-(5-phospho-beta-D-ribosyl)imidazole-4-carboxamido]succinate = 5-amino-1-(5-phospho-beta-D-ribosyl)imidazole-4-carboxamide + fumarate [RHEA:23920]

Sub-pathway: formate from 10-formyl-5,6,7,8-tetrahydrofolate
Step 1 of 1: formyltetrahydrofolate deformylase (EC 3.5.1.10). Genes: purU (BJ960_000178, A0A852R114)
  (6R)-10-formyltetrahydrofolate + H2O = (6S)-5,6,7,8-tetrahydrofolate + formate + H(+) [RHEA:19833]
